Organism: Salvia bowleyana
Source: MapMan bin assignment (PLAZA 5.0)

Genes assigned to this bin (3):
- SalBow4G2433
- SalBow8G1568
- SalBow4G2551

MapMan bin: Cell wall organisation > cell wall proteins > hydroxyproline-rich glycoprotein activities > arabinogalactan-protein activities > arabinogalactan protein glycosylation > hydroxyproline-O-galactosyltransferase (HPGT)
Identifier: 21.4.1.1.5.2
Parent bin: Cell wall organisation > cell wall proteins > hydroxyproline-rich glycoprotein activities > arabinogalactan-protein activities > arabinogalactan protein glycosylation
